Pentose phosphate pathway in Vibrio sonorensis CAIM 1076
Subsystem of EMBL GEMs Vibrio sonorensis CAIM 1076, a genome-scale metabolic model of Vibrio sonorensis CAIM 1076. It holds 11 reactions and 9 genes.
The model file names no subsystems; reactions are grouped by the subsystem or pathway that their identifiers have in BiGG, VMH, KEGG or MetaCyc, so a group may be only a fragment of its pathway.

reaction | equation | compartment | EC | gene rule | PMID
2-dehydro-3-deoxy-phosphogluconate aldolase | 2-Dehydro-3-deoxy-D-gluconate 6-phosphate -> Glyceraldehyde 3-phosphate + Pyruvate | cytosol | 4.1.2.55 | WP_070971646.1 | -
Transaldolase | Glyceraldehyde 3-phosphate + Sedoheptulose 7-phosphate <-> D-Erythrose 4-phosphate + D-Fructose 6-phosphate | cytosol | 2.2.1.2 | WP_070966604.1 | -
Sedoheptulose 1,7-bisphosphate D-glyceraldehyde-3-phosphate-lyase | Sedoheptulose 1,7-bisphosphate <-> Dihydroxyacetone phosphate + D-Erythrose 4-phosphate | cytosol | 4.1.2.13 | WP_070971691.1 | -
Transketolase | Alpha-D-Ribose 5-phosphate + D-Xylulose 5-phosphate <-> Glyceraldehyde 3-phosphate + Sedoheptulose 7-phosphate | cytosol | 2.2.1.1 | - | -
Phosphofructokinase (s7p) | ATP + Sedoheptulose 7-phosphate -> ADP + H+ + Sedoheptulose 1,7-bisphosphate | cytosol | 2.7.1.11 | WP_070969797.1 | -
Glucose 6 phosphate isomerase | D-Glucose 6-phosphate <-> Beta D glucose 6 phosphate | cytosol | 5.3.1.9 | - | -
Beta-D-Glucose-6-phosphate NADP+ 1-oxoreductase | Nicotinamide adenine dinucleotide phosphate + Beta D glucose 6 phosphate -> 6-phospho-D-glucono-1,5-lactone + H+ + Nicotinamide adenine dinucleotide phosphate - reduced | cytosol | 1.1.1.49 | - | -
6-phosphogluconolactonase | 6-phospho-D-glucono-1,5-lactone + H2O -> 6-Phospho-D-gluconate + H+ | cytosol | 3.1.1.31 | WP_070965845.1 | -
Phosphogluconate dehydrogenase | 6-Phospho-D-gluconate + Nicotinamide adenine dinucleotide phosphate -> CO2 + Nicotinamide adenine dinucleotide phosphate - reduced + D-Ribulose 5-phosphate | cytosol | 1.1.1.44 | WP_070965841.1 | -
Ribulose 5-phosphate 3-epimerase | D-Ribulose 5-phosphate <-> D-Xylulose 5-phosphate | cytosol | 5.1.3.1 | WP_070970607.1 | -
Ribose-5-phosphate isomerase | Alpha-D-Ribose 5-phosphate <-> D-Ribulose 5-phosphate | cytosol | 5.3.1.6 | WP_070964002.1 or WP_070970349.1 | -